EMBL GEMs Desulfuromonas acetexigens: Amino acids and related molecules
Organism: Desulfuromonas acetexigens
4 reactions and 2 genes.
The model file names no subsystems; reactions are grouped by the subsystem or pathway that their identifiers have in BiGG, VMH, KEGG or MetaCyc, so a group may be only a fragment of its pathway.

1. Imidazolonepropionase (IZPN_1), EC 3.5.2, 3.5.2.7
   H2O + 4-Imidazolone-5-propanoate => N-Formimidoyl-L-glutamate  (cytosol)

2. Phosphoribosyl AMP cyclohydrolase (PRAMPC_1), EC 3.5.4.19
   H+ + H2O + 1-(5-Phosphoribosyl)-AMP => 1-(5-Phosphoribosyl)-5-[(5-phosphoribosylamino)methylideneamino]imidazole-4-carboxamide  (cytosol)
   Genes: WP_092055886.1

3. L methionine S oxide reductase  trdrd (METSR_S1), EC 1.8.4.13, 1.8.4.14
   Reduced thioredoxin + L Methionine S oxide => H2O + L-Methionine + Oxidized thioredoxin  (cytosol)
   Genes: WP_092057928.1

4. L methionine S oxide reductase  H2O2 (METSR_S2)
   Hydrogen peroxide + L-Methionine => H2O + L Methionine S oxide  (cytosol)
   Genes: WP_092057928.1